Peptidoglycan biosynthesis in unclassified Ruminococcaceae (metagenomic species pangenome msp_0095)
Subsystem of Gut microbiome atlas model msp_0095, a genome-scale metabolic model of unclassified Ruminococcaceae (metagenomic species pangenome msp_0095). It holds 9 reactions.
The model file names no subsystems; reactions are grouped by the subsystem or pathway that their identifiers have in BiGG, VMH, KEGG or MetaCyc, so a group may be only a fragment of its pathway.

- ATP + Ala-Ala + UDP-N-acetylmuramoyl-L-alanyl-D-glutamyl-L-lysine => ADP + Phosphate + H+ + UDP-N-acetylmuramoyl-L-alanyl-D-glutamyl-L-lysyl-D-alanyl-D-alanine in the cytosol. UDP-N-acetylmuramoyl-L-alanyl-D-glutamyl-L-lysine:alanyl-D-alanine (EC 6.3.2.10), no gene assigned.
- ATP + Ala-Ala + UDP-N-acetylmuramoyl-L-alanyl-gamma-D-glutamyl-L-lysine => ADP + Phosphate + H+ + UDPMurAc(oyl-L-Ala-D-gamma-Glu-L-Lys-D-Ala-D-Ala) in the cytosol. UDP-N-acetylmuramoyl-L-alanyl-D-glutamyl-L-lysine:alanyl-D-alanine (EC 6.3.2.10), no gene assigned.
- Undecaprenylphosphate + UDPMurAc(oyl-L-Ala-D-gamma-Glu-L-Lys-D-Ala-D-Ala) <=> UMP + MurAc(oyl-L-Ala-D-gamma-Glu-L-Lys-D-Ala-D-Ala)-diphospho- undecaprenol in the cytosol. UDPMurAc(oyl-L-Ala-D-gamma-Glu-L-Lys-D-Ala-D-Ala):undecaprenyl- (EC 2.7.8.13), no gene assigned.
- Undecaprenylphosphate + UDP-N-acetylmuramoyl-L-alanyl-D-glutamyl-6-carboxy-L-lysyl-D-alanyl- D-alanine <=> UMP + Undecaprenyl-diphospho-N-acetylmuramoyl-L-alanyl-D-glutamyl-meso-2-6-diaminopimeloyl-D-alanyl-D-alanine in the cytosol. UDPMurAc(oyl-L-Ala-D-gamma-Glu-L-Lys-D-Ala-D-Ala):undecaprenyl- (EC 2.7.8.13), no gene assigned.
- UDP-N-acetylglucosamine + Undecaprenyl-diphospho-N-acetylmuramoyl-L-alanyl-D-glutamyl-meso-2-6-diaminopimeloyl-D-alanyl-D-alanine <=> UDP + Undecaprenyl-diphospho-N-acetylmuramoyl--N-acetylglucosamine-L-ala-D-glu-meso-2-6-diaminopimeloyl-D-ala-D-ala in the cytosol. UDP-N-acetylglucosamine-N-acetylmuramyl-(pentapeptide)pyrophosphoryl-undecaprenol N-acetylglucosamine transferase (EC 2.4.1.227), no gene assigned.
- UDP-N-acetylglucosamine + MurAc(oyl-L-Ala-D-gamma-Glu-L-Lys-D-Ala-D-Ala)-diphospho- undecaprenol <=> UDP + Undecaprenyl-diphospho-N-acetylmuramoyl-(N-acetylglucosamine)-L-alanyl-gamma-D-glutamyl-L-lysyl-D-alanyl-D-alanine in the cytosol. UDP-N-acetylglucosamine-N-acetylmuramyl-(pentapeptide)pyrophosphoryl-undecaprenol N-acetylglucosamine transferase (EC 2.4.1.227), no gene assigned.
- ATP + NH3 + Undecaprenyl-diphospho-N-acetylmuramoyl-(N-acetylglucosamine)-L-alanyl-gamma-D-glutamyl-L-lysyl-D-alanyl-D-alanine => ADP + Phosphate + H+ + Undecaprenyl-diphospho-N-acetylmuramoyl-(N-acetylglucosamine)-L-alanyl-D-isoglutaminyl-L-lysyl-D-alanyl-D-alanine in the cytosol. Undecaprenyl-diphospho-N-acetylmuramoyl-(N-acetylglucosamine)- (EC 6.3.1.2), no gene assigned.
- ATP + Undecaprenol => ADP + Undecaprenylphosphate in the cytosol. ATP:undecaprenol phosphotransferase (EC 2.7.1.66), no gene assigned.
- H2O + Bactoprenyl diphosphate => Phosphate + H+ + Undecaprenylphosphate in the cytosol. Undecaprenyl-diphosphate phosphohydrolase (EC 3.6.1.27), no gene assigned.